A KEGG organism pathway
Organism: Cytobacillus gottheilii (Prokaryotes > Bacteria > Bacilli > Cytobacillus)
Derived from the reference map by orthology, which does not show that the pathway is active here.
Only part of this genome's gene assignments is listed here.

Reaction sequence 1
(1) Pyruvate + Thiamin diphosphate => 2-(alpha-Hydroxyethyl)thiamine diphosphate. Pyruvate + Thiamin diphosphate <=> 2-(alpha-Hydroxyethyl)thiamine diphosphate + CO2 (R00014, EC 1.2.4.1). Catalysed by pyruvate dehydrogenase E1 component subunit alpha: pdhA (J1899_08820); pyruvate dehydrogenase E1 component subunit beta: J1899_08825.
(2) 2-(alpha-Hydroxyethyl)thiamine diphosphate + Enzyme N6-(lipoyl)lysine <=> [Dihydrolipoyllysine-residue acetyltransferase] S-acetyldihydrolipoyllysine + Thiamin diphosphate (R03270, EC 1.2.4.1). Catalysed by pyruvate dehydrogenase E1 component subunit alpha: pdhA; pyruvate dehydrogenase E1 component subunit beta: J1899_08825.
(3) [Dihydrolipoyllysine-residue acetyltransferase] S-acetyldihydrolipoyllysine <=> Acetyl-CoA + Enzyme N6-(dihydrolipoyl)lysine. Acetyl-CoA + Enzyme N6-(dihydrolipoyl)lysine <=> CoA + [Dihydrolipoyllysine-residue acetyltransferase] S-acetyldihydrolipoyllysine (R02569, EC 2.3.1.12). Catalysed by pyruvate dehydrogenase E2 component (dihydrolipoyllysine-residue acetyltransferase): J1899_08830, J1899_17430.
Alternative to steps 1-3: Pyruvate => Acetyl-CoA. Pyruvate + CoA + NAD+ <=> Acetyl-CoA + CO2 + NADH + H+ (R00209, EC 1.2.1.104). Catalysed by pyruvate dehydrogenase E1 component subunit alpha: pdhA; pyruvate dehydrogenase E1 component subunit beta: J1899_08825; dihydrolipoyl dehydrogenase: lpdA (J1899_08835), lpdA (J1899_11710), lpdA (J1899_14780), lpdA (J1899_17425); pyruvate dehydrogenase E2 component (dihydrolipoyllysine-residue acetyltransferase): J1899_08830, J1899_17430. Alternatively: 2 Reduced ferredoxin + Acetyl-CoA + CO2 + 2 H+ <=> 2 Oxidized ferredoxin + Pyruvate + CoA (R01196, EC 1.2.7.11). Catalysed by 2-oxoglutarate/2-oxoacid ferredoxin oxidoreductase subunit alpha: J1899_10080; 2-oxoglutarate/2-oxoacid ferredoxin oxidoreductase subunit beta: J1899_10085.
(4) Enzyme N6-(dihydrolipoyl)lysine <=> Enzyme N6-(lipoyl)lysine. Enzyme N6-(dihydrolipoyl)lysine + NAD+ <=> Enzyme N6-(lipoyl)lysine + NADH + H+ (R07618, EC 1.8.1.4). Catalysed by dihydrolipoyl dehydrogenase: lpdA.

Reaction sequence 2
(1) Acetyl-CoA <=> Acetyl phosphate. Acetyl-CoA + Orthophosphate <=> CoA + Acetyl phosphate (R00230, EC 2.3.1.8). Catalysed by phosphate acetyltransferase: pta (J1899_21185).
(2) Acetyl phosphate <=> Acetate. ATP + Acetate <=> ADP + Acetyl phosphate (R00315, EC 2.7.2.1). Catalysed by acetate kinase: J1899_16920.

Further reactions
Oxaloacetate <=> (S)-Malate. (S)-Malate + NAD+ <=> Oxaloacetate + NADH + H+ (R00342, EC 1.1.1.37). Catalysed by malate dehydrogenase: mdh (J1899_16780).
Phosphoenolpyruvate => Pyruvate. ATP + Pyruvate <=> ADP + Phosphoenolpyruvate (R00200, EC 2.7.1.40). Catalysed by pyruvate kinase: pyk (J1899_16810).
Acetyl-CoA + Formate <=> Pyruvate. Acetyl-CoA + Formate <=> CoA + Pyruvate (R00212, EC 2.3.1.54). Catalysed by formate C-acetyltransferase: pflB (J1899_12350).
Acetate <=> Acetyl adenylate. ATP + Acetate <=> Diphosphate + Acetyl adenylate (R00316, EC 6.2.1.1). Catalysed by acetyl-CoA synthetase: J1899_16970, acsA (J1899_17095).
Acetyl adenylate <=> Acetyl-CoA. Acetyl adenylate + CoA <=> AMP + Acetyl-CoA (R00236, EC 6.2.1.1). Catalysed by acetyl-CoA synthetase: J1899_16970, acsA.
Acetyl-CoA => Acetoacetyl-CoA. 2 Acetyl-CoA <=> CoA + Acetoacetyl-CoA (R00238, EC 2.3.1.9). Catalysed by acetyl-CoA C-acetyltransferase: J1899_06560, J1899_21095.
(S)-Malate <=> Pyruvate. (S)-Malate + NAD+ <=> Pyruvate + CO2 + NADH + H+ (R00214, EC 1.1.1.38). Catalysed by malate dehydrogenase (oxaloacetate-decarboxylating): J1899_00910, J1899_16835.
Pyruvate => Oxaloacetate. ATP + Pyruvate + HCO3- <=> ADP + Orthophosphate + Oxaloacetate (R00344, EC 6.4.1.1). Catalysed by pyruvate carboxylase: pyc (J1899_08950).
Acetyl-CoA => Malonyl-CoA. ATP + Acetyl-CoA + HCO3- <=> ADP + Orthophosphate + Malonyl-CoA (R00742, EC 6.4.1.2). Catalysed by acetyl-CoA carboxylase, biotin carboxylase subunit: J1899_09095, accC (J1899_14870); acetyl-CoA carboxylase carboxyl transferase subunit alpha: accA (J1899_16820); acetyl-CoA carboxylase carboxyl transferase subunit beta: J1899_16825; acetyl-CoA carboxylase biotin carboxyl carrier protein: J1899_09100.
Acetyl-CoA => alpha-Isopropylmalate. alpha-Isopropylmalate + CoA <=> Acetyl-CoA + 3-Methyl-2-oxobutanoic acid + H2O (R01213, EC 2.3.3.13). Catalysed by 2-isopropylmalate synthase: J1899_16400.
Oxaloacetate <=> Phosphoenolpyruvate. ATP + Oxaloacetate <=> ADP + Phosphoenolpyruvate + CO2 (R00341, EC 4.1.1.49). Catalysed by phosphoenolpyruvate carboxykinase (ATP): pckA (J1899_17545).
Phosphoenolpyruvate => Pyruvate. Nucleoside triphosphate + Pyruvate <=> NDP + Phosphoenolpyruvate (R02320, EC 2.7.1.40). Catalysed by pyruvate kinase: pyk.
(S)-Malate <=> Fumarate. (S)-Malate <=> Fumarate + H2O (R01082, EC 4.2.1.2). Catalysed by fumarate hydratase, class I: J1899_04315; fumarate hydratase, class II: fumC (J1899_06805).
(S)-Malate <=> Oxaloacetate. (S)-Malate + FAD <=> Oxaloacetate + FADH2 (R01257, EC 1.1.5.4). Catalysed by malate dehydrogenase (quinone): J1899_21625.
(S)-Lactate => Acetate. (S)-Lactate + Oxygen <=> Acetate + CO2 + H2O (R00319, EC 1.13.12.4). Catalysed by lactate 2-monooxygenase: J1899_19100.
(S)-Lactate <=> Pyruvate. (S)-Lactate + NAD+ <=> Pyruvate + NADH + H+ (R00703, EC 1.1.1.27). Catalysed by L-lactate dehydrogenase: J1899_15115.
Acetaldehyde <=> Acetyl-CoA. Acetaldehyde + CoA + NAD+ <=> Acetyl-CoA + NADH + H+ (R00228, EC 1.2.1.10). Catalysed by acetaldehyde dehydrogenase / alcohol dehydrogenase: adhE (J1899_15920).
Acetaldehyde <=> Acetate. Acetaldehyde + NAD+ + H2O <=> Acetate + NADH + H+ (R00710, EC 1.2.1.3). Catalysed by aldehyde dehydrogenase (NAD+): J1899_05065, J1899_12310, J1899_19185.
Ethanol <=> Acetaldehyde. Ethanol + NAD+ <=> Acetaldehyde + NADH + H+ (R00754, EC 1.1.1.1). Catalysed by S-(hydroxymethyl)glutathione dehydrogenase / alcohol dehydrogenase: J1899_03255, J1899_05435, J1899_12195; acetaldehyde dehydrogenase / alcohol dehydrogenase: adhE.
(R)-S-Lactoylglutathione => (R)-Lactate. (R)-S-Lactoylglutathione + H2O <=> Glutathione + (R)-Lactate (R01736, EC 3.1.2.6). Catalysed by hydroxyacylglutathione hydrolase: J1899_15060.
Methylglyoxal <=> (S)-Lactaldehyde. (S)-Lactaldehyde + NADP+ <=> Methylglyoxal + NADPH + H+ (R02260, EC 1.1.1.283). Catalysed by methylglyoxal/glyoxal reductase: J1899_06235, J1899_08255.
(R)-S-Lactoylglutathione <=> Methylglyoxal. (R)-S-Lactoylglutathione <=> Glutathione + Methylglyoxal (R02530, EC 4.4.1.5). Catalysed by lactoylglutathione lyase: J1899_01830.

This pathway is Pyruvate metabolism - Cytobacillus gottheilii.
KEGG pathway cgot00620
Class: Metabolism > Carbohydrate metabolism

Modules complete in this genome
Phosphate acetyltransferase-acetate kinase pathway, acetyl-CoA => acetate (M00579)
Pyruvate oxidation, pyruvate => acetyl-CoA (M00307)
